Myo-inositol degradation into D-glucuronate in Gossypium raimondii

Class: Polyol metabolism. Proteins placed by automatic annotation (unreviewed entries).

Sub-pathway: D-glucuronate from myo-inositol
Step 1 of 1: inositol oxygenase (EC 1.13.99.1). Genes: B456_003G183200 (A0A0D2MQL8), B456_010G079700 (A0A0D2R3Y2), B456_009G138300 (A0A0D2S0I1), B456_008G171600 (A0A0D2T1Y6), B456_008G226000 (A0A0D2T533), B456_011G069500 (A0A0D2UQ73)
  myo-inositol + O2 = D-glucuronate + H2O + H(+) [RHEA:23696]
